chad
Organism: Xenopus tropicalis

Receptors in cell-cell communication lists:
- itga2: listed by ConnectomeDB2025; inferred from the human pair; PMID 9281592
- itgb1: listed by ConnectomeDB2025; inferred from the human pair; PMID 9281592